Pathway: RNA degradation - Sediminicurvatus halobius
KEGG pathway shai03018
Organism: Sediminicurvatus halobius (Prokaryotes > Bacteria > other Gammaproteobacteria > Sediminicurvatus)
Derived from the reference map by orthology, which does not show that the pathway is active here.
Class: Genetic Information Processing > Folding, sorting and degradation

The correct processing, quality control and turnover of cellular RNA molecules are critical to many aspects in the expression of genetic information. In eukaryotes, two major pathways of mRNA decay exist and both pathways are initiated by poly(A) shortening of the mRNA. In the 5' to 3' pathway, this is followed by decapping which then permits the 5' to 3' exonucleolytic degradation of transcripts. In the 3' to 5' pathway, the exosome, a large multisubunit complex, plays a key role. The exosome exists in archaeal cells, too. In bacteria, endoribonuclease E, a key enzyme involved in RNA decay and processing, organizes a protein complex called degradosome. RNase E or R interacts with the phosphate-dependent exoribonuclease polynucleotide phosphorylase, DEAD-box helicases, and additional factors in the RNA-degrading complex.

Genes
- groL (LMH63_00920): chaperonin GroEL [K04077; EC 5.6.1.7]
- dnaK (LMH63_07245): molecular chaperone DnaK [K04043]
- ppk1 (LMH63_07455): polyphosphate kinase 1 [K00937; EC 2.7.4.1]
- pnp (LMH63_07900): polyribonucleotide nucleotidyltransferase [K00962; EC 2.7.7.8]
- recQ (LMH63_09880): DNA helicase RecQ [K03654; EC 5.6.2.4]
- eno (LMH63_10200): phosphopyruvate hydratase [K01689; EC 4.2.1.11]
- LMH63_10810: DEAD/DEAH box helicase [K11927; EC 5.6.2.7]
- rne (LMH63_12110): ribonuclease E [K08300; EC 3.1.26.12]
- rnr (LMH63_13535): ribonuclease R [K12573; EC 3.1.13.1]
- hfq (LMH63_13575): RNA chaperone Hfq [K03666]
- pcnB (LMH63_13935): polynucleotide adenylyltransferase PcnB [K00970; EC 2.7.7.19]
- LMH63_14505: DEAD/DEAH box helicase [K03732; EC 5.6.2.7]
- LMH63_15975: RNA pyrophosphohydrolase [K08311; EC 3.6.1.-]
- rho (LMH63_16425): transcription termination factor Rho [K03628]
